One subsystem of 436397.5 (emmamglass/ProbioticsAndWomensHealth), a genome-scale metabolic model of Streptomyces sudanensis: 3 reactions and 7 genes.
The model file names no subsystems; reactions are grouped by the subsystem or pathway that their identifiers have in BiGG, VMH, KEGG or MetaCyc, so a group may be only a fragment of its pathway.
Identifiers like rrs:RoseRS_2559 are KEGG genes, often of other species, which seem to stand in for this genome's matching genes.

reaction | equation | compartment | EC | gene rule | PMID
ALAR | L-Alanine ⇌ D-Alanine | cytosol | 5.1.1.1 | rrs:RoseRS_2559 or micg:GJV80_22390 or spor:SporoP33_07125 | -
ALAALAr | ATP + 2 D-Alanine → ADP + Phosphate + H+ + Ala-Ala | cytosol | 6.3.2.4 | pste:PSTEL_07175 or srn:A4G23_04122 | -
D-Alanine:poly(ribitol phosphate) ligase (AMP-forming) | (Ribitol phosphate)n + ATP + D-Alanine ⇌ O-D-Alanyl-poly(ribitol phosphate) + PPi + AMP + H+ | cytosol | 6.1.1.13 | amn:RAM_31970 or ccon:AFK62_00170 | -

Subsystem: D-Alanine metabolism